Coenzyme F420 biosynthesis in Natrinema versiforme JCM 10478

Class: Cofactor biosynthesis. Proteins placed by automatic annotation (unreviewed entries).

Member: coenzyme F420-0:L-glutamate ligase (EC 6.3.2.31); coenzyme F420-1:gamma-L-glutamate ligase (EC 6.3.2.34). Genes: cofE (C489_06313, L9Y4N5)
  oxidized coenzyme F420-0 + GTP + L-glutamate = oxidized coenzyme F420-1 + GDP + phosphate + H(+) [RHEA:30555]
  oxidized coenzyme F420-1 + GTP + L-glutamate = oxidized coenzyme F420-2 + GDP + phosphate + H(+) [RHEA:30523]
Member: 2-phospho-L-lactate guanylyltransferase (EC 2.7.7.68). Genes: cofC (C489_01401, L9YB84)
  (2S)-2-phospholactate + GTP + H(+) = (2S)-lactyl-2-diphospho-5'-guanosine + diphosphate [RHEA:63424]
Member: 2-phospho-L-lactate transferase (EC 2.7.8.28). Genes: cofD (C489_18112, L9XTR1)
  (2S)-lactyl-2-diphospho-5'-guanosine + 7,8-didemethyl-8-hydroxy-5-deazariboflavin = oxidized coenzyme F420-0 + GMP + H(+) [RHEA:63444]
